23S rRNA modification in Candidatus Competibacteraceae bacterium

Genome GCA_016699715.1 (Gammaproteobacteria); 8 of 12 orthologous groups present.

- RlmE, 23S rRNA U2552 (ribose-2'-O)-methylase RlmE/FtsJ (COG0293; EC 2.1.1.166): IPM89_01200 (QQS54514.1, 206 aa)
  uridine(2552) in 23S rRNA + S-adenosyl-L-methionine = 2'-O-methyluridine(2552) in 23S rRNA + S-adenosyl-L-homocysteine + H(+)
- RlmH, 23S rRNA pseudoU1915 N3-methylase RlmH (COG1576; EC 2.1.1.177): IPM89_10395 (QQS53312.1, 156 aa)
  pseudouridine(1915) in 23S rRNA + S-adenosyl-L-methionine = N(3)-methylpseudouridine(1915) in 23S rRNA + S-adenosyl-L-homocysteine + H(+)
- RlmJ, 23S rRNA A2030 N6-methylase RlmJ (COG2961; EC 2.1.1.266): IPM89_10680 (QQS53360.1, 281 aa)
  adenosine(2030) in 23S rRNA + S-adenosyl-L-methionine = N(6)-methyladenosine(2030) in 23S rRNA + S-adenosyl-L-homocysteine + H(+)
- RlmK, 23S rRNA G2069 N7-methylase RlmK or C1962 C5-methylase RlmI (COG1092; EC 2.1.1.264): IPM89_06395 (QQS55424.1, 718 aa), IPM89_16055 (QQS54275.1, 405 aa)
  guanosine(2069) in 23S rRNA + S-adenosyl-L-methionine = N(2)-methylguanosine(2069) in 23S rRNA + S-adenosyl-L-homocysteine + H(+)
- RlmL, 23S rRNA G2445 N2-methylase RlmL (COG0116; EC 2.1.1.173): IPM89_06395 (QQS55424.1, 718 aa)
  guanosine(2445) in 23S rRNA + S-adenosyl-L-methionine = N(2)-methylguanosine(2445) in 23S rRNA + S-adenosyl-L-homocysteine + H(+)
- RlmN, 23S rRNA A2503 and tRNA A37 adenine C2-methylase RlmN (COG0820; EC 2.1.1.192): IPM89_09400 (QQS53139.1, 377 aa)
  (1) adenosine(2503) in 23S rRNA + 2 reduced [2Fe-2S]-[ferredoxin] + 2 S-adenosyl-L-methionine = 2-methyladenosine(2503) in 23S rRNA + 5'-deoxyadenosine + L-methionine + 2 oxidized [2Fe-2S]-[ferredoxin] + S-adenosyl-L-homocysteine. (2) adenosine(37) in tRNA + 2 reduced [2Fe-2S]-[ferredoxin] + 2 S-adenosyl-L-methionine = 2-methyladenosine(37) in tRNA + 5'-deoxyadenosine + L-methionine + 2 oxidized [2Fe-2S]-[ferredoxin] + S-adenosyl-L-homocysteine
- RlhA, 23S rRNA C2501 and tRNA U34 5'-hydroxylation protein RlhA/YrrN/YrrO (COG0826): IPM89_09220 (QQS53106.1, 306 aa), IPM89_09225 (QQS53107.1, 341 aa)
- RluA, 23S rRNA- or tRNA-specific pseudouridine synthase RluA (COG0564; EC 5.4.99.28;EC 5.4.99.29): IPM89_00615 (QQS55722.1, 320 aa), IPM89_04340 (QQS55060.1, 322 aa)
  uridine(32) in tRNA = pseudouridine(32) in tRNA; uridine(746) in 23S rRNA = pseudouridine(746) in 23S rRNA
Not found in this genome: RlmF (COG3129), RlmM (COG2933), MrnC (COG1939), YhaM (COG3481)
